Pyrimidine salvage in Cellulomonas fimi ATCC 484

Genome GCF_000212695.1 (Actinomycetota); 9 of 11 orthologous groups present.

- Cdd, Cytidine deaminase (COG0295; EC 3.5.4.5): CELF_RS14435 (WP_013772009.1, 131 aa)
  (1) cytidine + H2O + H(+) = uridine + NH4(+). (2) 2'-deoxycytidine + H2O + H(+) = 2'-deoxyuridine + NH4(+)
- SsnA, Cytosine deaminase (COG0402; EC 3.5.4.1): CELF_RS00365 (WP_013769252.1, 445 aa)
  cytosine + H2O + H(+) = uracil + NH4(+)
- Upp, Uracil phosphoribosyltransferase (COG0035; EC 2.4.2.9): CELF_RS17610 (WP_013772619.1, 211 aa)
  UMP + diphosphate = 5-phospho-alpha-D-ribose 1-diphosphate + uracil
- PyrR, Uracil phosphoribosyltransferase (COG2065; EC 2.4.2.9): CELF_RS10015 (WP_013771138.1, 193 aa)
  UMP + diphosphate = 5-phospho-alpha-D-ribose 1-diphosphate + uracil
- Udk, Uridine kinase (COG0572; EC 2.7.1.48): CELF_RS05590 (WP_013770271.1, 227 aa), CELF_RS08395 (WP_013770827.1, 209 aa)
  (1) uridine + ATP = UMP + ADP + H(+). (2) cytidine + ATP = CMP + ADP + H(+)
- DeoA, Thymidine phosphorylase (COG0213; EC 2.4.2.4): CELF_RS14430 (WP_013772008.1, 432 aa)
  thymidine + phosphate = 2-deoxy-alpha-D-ribose 1-phosphate + thymine
- NrdB, Ribonucleotide reductase beta subunit (COG0208; EC 1.17.4.1): CELF_RS17690 (WP_013772635.1, 326 aa)
  a 2'-deoxyribonucleoside 5'-diphosphate + [thioredoxin]-disulfide + H2O = a ribonucleoside 5'-diphosphate + [thioredoxin]-dithiol
- NrdA, Ribonucleotide reductase alpha subunit (COG0209; EC 1.17.4.1): CELF_RS17695 (WP_013772636.1, 715 aa)
  a 2'-deoxyribonucleoside 5'-diphosphate + [thioredoxin]-disulfide + H2O = a ribonucleoside 5'-diphosphate + [thioredoxin]-dithiol
- Tdk, Thymidine kinase (COG1435; EC 2.7.1.21): CELF_RS10880 (WP_013771307.1, 223 aa)
  thymidine + ATP = dTMP + ADP + H(+)
Not found in this genome: Udp (COG2820), URH1 (COG1957)
